Organism: Pseudalkalibacillus hwajinpoensis KcN21-2, genome GCF_020524205.2 (Bacilli); 1 of 18 orthologous groups of one pathway present.

- TraF, Type IV secretion/DNA transfer system protease TraF (COG4959): LC071_RS21915 (WP_306109271.1, 187 aa)
Not found in this genome: VirB1 (COG6031), VirB2 (COG3838), VirB3 (COG3702), VirB4 (COG3451), VirB5 (COG6032), VirB6 (COG3704), VirB7 (COG6033), VirB8 (COG3736), VirB9 (COG3504), VirB10 (COG2948), VirB11 (COG0630), VirD2 (COG3843), VirD4 (COG3505), VirJ (COG3946), TrbD (COG5268), TrbF (COG3701), TrbL (COG3846)

Pathway or system: Type IV secretion system.
